Arginine and proline metabolism - Diaphorobacter nitroreducens
KEGG pathway dpy00330
Organism: Diaphorobacter nitroreducens (Prokaryotes > Bacteria > Betaproteobacteria > Diaphorobacter)
The steps and any description are KEGG's general ones. This genome's genes are matched to them by orthology.
Class: Metabolism > Amino acid metabolism

Proline biosynthesis, glutamate => proline (module M00015, complete in this genome)
1. L-Glutamate => L-Glutamyl 5-phosphate. ATP + L-Glutamate <=> ADP + L-Glutamyl 5-phosphate (R00239, EC 2.7.2.11). Catalysed by glutamate 5-kinase: BA022_10860.
2. L-Glutamyl 5-phosphate => L-Glutamate 5-semialdehyde. L-Glutamate 5-semialdehyde + Orthophosphate + NADP+ <=> L-Glutamyl 5-phosphate + NADPH + H+ (R03313, EC 1.2.1.41). Catalysed by glutamate-5-semialdehyde dehydrogenase: BA022_16280.
3. L-Glutamate 5-semialdehyde <=> (S)-1-Pyrroline-5-carboxylate. L-Glutamate 5-semialdehyde <=> (S)-1-Pyrroline-5-carboxylate + H2O (R03314). Non-enzymatic.
4. (S)-1-Pyrroline-5-carboxylate <=> L-Proline. L-Proline + NADP+ <=> (S)-1-Pyrroline-5-carboxylate + NADPH + H+ (R01251, EC 1.5.1.2). Catalysed by pyrroline-5-carboxylate reductase: BA022_13045.

Proline degradation, proline => glutamate (module M00970, complete in this genome)
1. L-Proline => (S)-1-Pyrroline-5-carboxylate. L-Proline + Quinone <=> (S)-1-Pyrroline-5-carboxylate + Hydroquinone (R01253, EC 1.5.5.2). Catalysed by RHH-type transcriptional regulator, proline utilization regulon repressor / proline dehydrogenase / delta 1-pyrroline-5-carboxylate dehydrogenase: putA (BA022_06860).
2. (S)-1-Pyrroline-5-carboxylate <=> L-Glutamate 5-semialdehyde. L-Glutamate 5-semialdehyde <=> (S)-1-Pyrroline-5-carboxylate + H2O (R03314). Non-enzymatic.
3. L-Glutamate 5-semialdehyde => L-Glutamate. L-Glutamate 5-semialdehyde + NADP+ + H2O <=> L-Glutamate + NADPH + H+ (R13148, EC 1.2.1.88). Catalysed by RHH-type transcriptional regulator, proline utilization regulon repressor / proline dehydrogenase / delta 1-pyrroline-5-carboxylate dehydrogenase: putA.

Polyamine biosynthesis, arginine => agmatine => putrescine => spermidine (module M00133, partly present)
1. L-Arginine => Agmatine. L-Arginine <=> Agmatine + CO2 (R00566, EC 4.1.1.19). Catalysed by arginine decarboxylase: BA022_02425.
2. Agmatine => Putrescine. Reaction R01157. No gene is listed for this step.
3. New starting compound: S-Adenosyl-L-methionine => S-Adenosylmethioninamine. S-Adenosyl-L-methionine + H+ <=> S-Adenosylmethioninamine + CO2 (R00178, EC 4.1.1.50). Catalysed by S-adenosylmethionine decarboxylase: BA022_11155.
4. S-Adenosylmethioninamine + Putrescine => Spermidine. S-Adenosylmethioninamine + Putrescine <=> 5'-Methylthioadenosine + Spermidine (R01920, EC 2.5.1.16). Catalysed by spermidine synthase: BA022_11160, BA022_15160.

Further reactions
  N4-Acetylaminobutanal => 4-Acetamidobutanoate. N4-Acetylaminobutanal + NAD+ + H2O <=> 4-Acetamidobutanoate + NADH + H+ (R05050, EC 1.2.1.3). Catalysed by aldehyde dehydrogenase (NAD+): BA022_03405.
  (S)-1-Pyrroline-5-carboxylate <=> L-Proline. L-Proline + NAD+ <=> (S)-1-Pyrroline-5-carboxylate + NADH + H+ (R01248, EC 1.5.1.2). Catalysed by pyrroline-5-carboxylate reductase: BA022_13045.
  L-Arginine => L-Ornithine. L-Arginine + H2O <=> L-Ornithine + Urea (R00551, EC 3.5.3.1). Catalysed by arginase: BA022_13695.
  4-Guanidinobutanamide => 4-Guanidinobutanoate. 4-Guanidinobutanamide + H2O <=> 4-Guanidinobutanoate + Ammonia (R03180, EC 3.5.1.4). Catalysed by amidase: BA022_05970.
  4-Aminobutyraldehyde => 4-Aminobutanoate. 4-Aminobutyraldehyde + NADP+ + H2O <=> 4-Aminobutanoate + NADPH + H+ (R01986, EC 1.2.1.3). Catalysed by aldehyde dehydrogenase (NAD+): BA022_03405.
  4-Aminobutyraldehyde => 4-Aminobutanoate. 4-Aminobutyraldehyde + NAD+ + H2O <=> 4-Aminobutanoate + NADH + H+ (R02549, EC 1.2.1.3). Catalysed by aldehyde dehydrogenase (NAD+): BA022_03405.
  Creatinine <=> Creatine. Creatinine + H2O <=> Creatine (R01884, EC 3.5.2.10). Catalysed by creatinine amidohydrolase: BA022_16750.
  L-Glutamate 5-semialdehyde => L-Glutamate. L-Glutamate 5-semialdehyde + NAD+ + H2O <=> L-Glutamate + NADH + H+ (R00245, EC 1.2.1.88). Catalysed by RHH-type transcriptional regulator, proline utilization regulon repressor / proline dehydrogenase / delta 1-pyrroline-5-carboxylate dehydrogenase: putA.
  (S)-1-Pyrroline-5-carboxylate => L-Glutamate. (S)-1-Pyrroline-5-carboxylate + NAD+ + 2 H2O <=> L-Glutamate + NADH + H+ (R00707, EC 1.2.1.88). Catalysed by RHH-type transcriptional regulator, proline utilization regulon repressor / proline dehydrogenase / delta 1-pyrroline-5-carboxylate dehydrogenase: putA.
  L-Proline => Hydroxyproline. L-Proline + 2-Oxoglutarate + Oxygen <=> Hydroxyproline + Succinate + CO2 (R01252, EC 1.14.11.2). Catalysed by prolyl 4-hydroxylase: BA022_00520.
  L-1-Pyrroline-3-hydroxy-5-carboxylate => Hydroxyproline. Hydroxyproline + NAD+ <=> L-1-Pyrroline-3-hydroxy-5-carboxylate + NADH + H+ (R03291, EC 1.5.1.2). Catalysed by pyrroline-5-carboxylate reductase: BA022_13045.
  L-1-Pyrroline-3-hydroxy-5-carboxylate => Hydroxyproline. Hydroxyproline + NADP+ <=> L-1-Pyrroline-3-hydroxy-5-carboxylate + NADPH + H+ (R03293, EC 1.5.1.2). Catalysed by pyrroline-5-carboxylate reductase: BA022_13045.
  L-4-Hydroxyglutamate semialdehyde => L-erythro-4-Hydroxyglutamate. L-erythro-4-Hydroxyglutamate + NADH + H+ <=> L-4-Hydroxyglutamate semialdehyde + NAD+ + H2O (R05051, EC 1.2.1.88). Catalysed by RHH-type transcriptional regulator, proline utilization regulon repressor / proline dehydrogenase / delta 1-pyrroline-5-carboxylate dehydrogenase: putA.
  L-erythro-4-Hydroxyglutamate => (4R)-4-Hydroxy-2-oxoglutarate. L-erythro-4-Hydroxyglutamate + 2-Oxoglutarate <=> (4R)-4-Hydroxy-2-oxoglutarate + L-Glutamate (R05052, EC 2.6.1.1). Catalysed by aspartate aminotransferase: BA022_14370.
  L-1-Pyrroline-3-hydroxy-5-carboxylate => L-erythro-4-Hydroxyglutamate. L-1-Pyrroline-3-hydroxy-5-carboxylate + NAD+ + 2 H2O <=> L-erythro-4-Hydroxyglutamate + NADH + H+ (R04444, EC 1.2.1.88). Catalysed by RHH-type transcriptional regulator, proline utilization regulon repressor / proline dehydrogenase / delta 1-pyrroline-5-carboxylate dehydrogenase: putA.
  L-1-Pyrroline-3-hydroxy-5-carboxylate => L-erythro-4-Hydroxyglutamate. L-1-Pyrroline-3-hydroxy-5-carboxylate + NADP+ + 2 H2O <=> L-erythro-4-Hydroxyglutamate + NADPH + H+ (R04445, EC 1.2.1.88). Catalysed by RHH-type transcriptional regulator, proline utilization regulon repressor / proline dehydrogenase / delta 1-pyrroline-5-carboxylate dehydrogenase: putA.
  L-Ornithine <=> L-Proline. L-Ornithine <=> L-Proline + Ammonia (R00671, EC 4.3.1.12). Catalysed by ornithine cyclodeaminase: BA022_11910.

Compounds on the reference map, across all species
Peptide; S-Adenosyl-L-methionine; Pyruvate; L-Glutamate; Glyoxylate; L-Arginine; L-Ornithine; Urea; Putrescine; L-Proline; Agmatine; Sarcosine; p-Coumaroyl-CoA; Creatine; Spermidine; 4-Aminobutanoate; Feruloyl-CoA; 5-Aminopentanoate; N-Carbamoylputrescine; L-Aspartate 4-semialdehyde; Nitric oxide; 4-Aminobutyraldehyde; Guanidinoacetate; Spermine; D-Proline; Creatinine; Homocarnosine; 1,3-Diaminopropane; 4-Guanidinobutanoate; N-Carbamoylsarcosine; 5-Amino-2-oxopentanoic acid; S-Adenosylmethioninamine; Hydroxyproline; L-Glutamate 5-semialdehyde; N-Acetyl-L-glutamate 5-semialdehyde; Nopaline; Phosphocreatine; N-Methylhydantoin; 4-Guanidinobutanal; N-Acetylputrescine; 4-Acetamidobutanoate; 4-Guanidinobutanamide; Phosphoguanidinoacetate; L-Glutamyl 5-phosphate; N2-Succinyl-L-arginine; Norspermidine; N2-Succinyl-L-ornithine; 1-Pyrroline-2-carboxylate; 5-Guanidino-2-oxopentanoate; (S)-1-Pyrroline-5-carboxylate; Octopine; L-1-Pyrroline-3-hydroxy-5-carboxylate; trans-3-Hydroxy-L-proline; N-Succinyl-L-glutamate; N-Succinyl-L-glutamate 5-semialdehyde; N(omega)-Hydroxyarginine; N4-Acetylaminobutanal; L-4-Hydroxyglutamate semialdehyde; L-Arginine phosphate; (4R)-4-Hydroxy-2-oxoglutarate; L-erythro-4-Hydroxyglutamate; Feruloylputrescine; gamma-L-Glutamylputrescine; gamma-Glutamyl-gamma-aminobutyraldehyde; 4-(L-gamma-Glutamylamino)butanoate; Carboxyspermidine; Carboxynorspermidine; p-Coumaroylputrescine; cis-3-Hydroxy-L-proline; N1-(3-Aminopropyl)agmatine; N1-[(S)-3-amino-3-carboxypropyl]agmatine

Modules complete in this genome
  Proline biosynthesis, glutamate => proline (M00015)
  Proline degradation, proline => glutamate (M00970)

Related pathways
  Citrate cycle (TCA cycle); Arginine biosynthesis; Alanine, aspartate and glutamate metabolism; Glycine, serine and threonine metabolism; Cysteine and methionine metabolism; Lysine degradation; beta-Alanine metabolism; D-Amino acid metabolism; Glutathione metabolism; Glyoxylate and dicarboxylate metabolism; Butanoate metabolism; Pantothenate and CoA biosynthesis
